Organism: Liquorilactobacillus cacaonum DSM 21116. Proteins placed by automatic annotation (unreviewed entries).

Sub-pathway: S-methyl-5-thio-alpha-D-ribose 1-phosphate from S-methyl-5'-thioadenosine (hydrolase route)
Step 1 of 2: adenosylhomocysteine nucleosidase (EC 3.2.2.9). Genes: FC80_GL000729 (A0A0R2CHZ0)
  5'-deoxyadenosine + H2O = 5-deoxy-D-ribose + adenine [RHEA:29859]

Pathway: L-methionine biosynthesis via salvage pathway (amino-acid biosynthesis) in Liquorilactobacillus cacaonum DSM 21116.
